Organism: Asticcacaulis biprosthecium C19. Proteins placed by automatic annotation (unreviewed entries).

Member: 6-carboxytetrahydropterin synthase (EC 4.1.2.50). Genes: folB (ABI_26490, F4QPH6)
  7,8-dihydroneopterin 3'-triphosphate + H2O = 6-carboxy-5,6,7,8-tetrahydropterin + triphosphate + acetaldehyde + 2 H(+) [RHEA:27966]
Member: 7-carboxy-7-deazaguanine synthase (EC 4.3.99.3). Genes: queE (ABI_43030, F4QT10)
  6-carboxy-5,6,7,8-tetrahydropterin + H(+) = 7-carboxy-7-carbaguanine + NH4(+) [RHEA:27974]

Pathway: 7-cyano-7-deazaguanine biosynthesis (purine metabolism) in Asticcacaulis biprosthecium C19.
